Pyruvate metabolism in Propionibacterium granulosum DSM 20700
Subsystem of AGORA2 Propionibacterium granulosum DSM 20700, a genome-scale metabolic model of Propionibacterium granulosum DSM 20700, version 2.01. It holds 13 reactions and 13 genes.
Reactions are grouped by the subsystem they have in other AGORA2 strains.

reaction | equation | compartment | EC | gene rule | PMID
Acetyl-CoA:carbon-dioxide ligase (ADP-forming) | Acetyl-CoA + Carboxybiotin-carboxyl-carrier protein => Holocarboxylase (biotin covalent bound to Lys residue of apoC) + Malonyl-CoA | cytoplasm | 6.4.1.2 | g.207782.CDS.1270 and g.207782.CDS.1270 | -
2-Oxogluterate synthase | Carbon dioxide + Nicotinamide adenine dinucleotide - reduced + Succinyl-CoA => 2-Oxoglutarate + Coenzyme A + Nicotinamide adenine dinucleotide | cytoplasm | 1.2.4.2, 1.8.1.4, 2.3.1.61 | g.207782.CDS.616 or g.207782.CDS.616 | -
Dihydroxyacetone phosphotransferase | glycerone + Phosphoenolpyruvate => Dihydroxyacetone phosphate + Pyruvate | cytoplasm | 2.7.1.121 | g.207782.CDS.1075 or g.207782.CDS.1075 or g.207782.CDS.1096 or g.207782.CDS.1853 | -
Pyruvate-flavodoxin oxidoreductase (EC 1.2.7.-) | Acetyl-CoA + Carbon dioxide + Reduced ferredoxin <=> Coenzyme A + Oxidized ferredoxin + proton + Pyruvate | cytoplasm | 1.2.7.1 | g.207782.CDS.439 | -
pyruvate oxidase | Water + Pyruvate + Ubiquinone-8 => Acetate + Carbon dioxide + Ubiquinol-8 | cytoplasm | 1.2.2.2 | g.207782.CDS.1532 | -
acetate kinase | Acetate + ATP <=> Acetyl phosphate + ADP | cytoplasm | 2.7.2.1 | - | -
phosphotransacetylase | Acetyl-CoA + hydrogenphosphate <=> Acetyl phosphate + Coenzyme A | cytoplasm | 2.3.1.8 | - | -
Pyrophosphate:acetate phosphotransferase | Acetate + Diphosphate => Acetyl phosphate + hydrogenphosphate | cytoplasm | - | g.207782.CDS.950 | -
Hydroxyacylglutathione Hydrolase | Water + (R)-S-lactoylglutathionate(1-) => Reduced glutathione + proton + D-lactate | cytoplasm | 3.1.2.6 | g.207782.CDS.319 | -
S lactate acetaldehyde lyase formate forming | L-lactate => Acetaldehyde + Formate | cytoplasm | - | g.207782.CDS.114 or g.207782.CDS.421 | -
L-Lactate dehydrogenase, irreversible | 2 Ferricytochrome c + L-lactate => 2 Ferrocytochrome C + 2 proton + Pyruvate | cytoplasm | - | g.207782.CDS.1273 or g.207782.CDS.18 | -
L-Lactate dehydrogenase (ubiquinone) | L-lactate + Ubiquinone-8 => Pyruvate + Ubiquinol-8 | cytoplasm | 1.1.2.3 | g.207782.CDS.18 or g.207782.CDS.1273 | -
L-Lactate dehydrogenase (menaquinone) | L-lactate + Menaquinone 8 => Menaquinol 8 + Pyruvate | cytoplasm | 1.1.2.3 | g.207782.CDS.18 or g.207782.CDS.1273 | -

Genes: g.207782.CDS.1270, g.207782.CDS.616, g.207782.CDS.1075, g.207782.CDS.1096, g.207782.CDS.1853, g.207782.CDS.319, g.207782.CDS.114, g.207782.CDS.421, g.207782.CDS.1273, g.207782.CDS.18, g.207782.CDS.439, g.207782.CDS.1532, g.207782.CDS.950